MapMan bin: Redox homeostasis > tocopherol biosynthesis > MPBQ-methyltransferase (VTE3)
Species: Populus trichocarpa
Database: MapMan bin assignment (PLAZA 5.0)
Identifier: 10.6.4
Parent bin: Redox homeostasis > tocopherol biosynthesis

Genes assigned to this bin (3):
- LOC7473437 (2-methyl-6-phytyl-1,4-hydroquinone methyltransferase, chloroplastic)
- LOC7476869 (2-methyl-6-phytyl-1,4-hydroquinone methyltransferase, chloroplastic)
- LOC7480667 (2-methyl-6-phytyl-1,4-hydroquinone methyltransferase, chloroplastic)
